Pathway: Carbon fixation pathways in prokaryotes - Candidatus Mycobacterium wuenschmannii
KEGG pathway mwu00720
Organism: Candidatus Mycobacterium wuenschmannii (Prokaryotes > Bacteria > Actinomycetota > Mycobacterium)
Projected from a reference pathway through KEGG orthologs, so not all of it need apply to this organism.
Class: Metabolism > Energy metabolism

Carbon fixation is an important pathway for autotrophs living in various environments. Plants and cyanobacteria fix CO2 as organic compounds using solar energy mainly by the reductive pentose phosphate cycle (also called Calvin cycle, Calvin-Benson cycle, or Calvin-Benson-Bassham cycle). There are, at least, five additional carbon fixation pathways known to exist in autotrophic bacteria and archaea, which differ in reducing compounds, energy source, and oxygen sensitivity of enzymes. (i) The reductive citric acid cycle (Arnon-Buchanan cycle) is found in microaerophiles and anaerobes, such as green sulfur bacteria. In one complete turn of this cycle, four molecules of CO2 are fixed by the enzymes that are sensitive to oxygen, resulting in the production of one molecule of oxaloacetate, which is itself an intermediate of the cycle. (ii) The reductive acetyl-CoA pathway (Wood-Ljungdahl pathway) is found in strictly anaerobic bacteria and archaea (Proteobacteria, Planctomycetes, Spirochaetes, and Euryarchaeota), some of which are methane-forming. A bifunctional enzyme, carbon monoxide dehydrogenase/acetyl-CoA synthase, catalyzes the reactions from CO2 to CO and from CO2 to a methyl group, and then to generate acetyl-CoA. (iii) The 3-hydroxypropionate bicycle is found in some green non-sulphur bacteria of the family Chloroflexaceae. In one complete turn of this bicycle, three molecules of bicarbonate are converted into one molecule of pyruvate. In addition, this bicycle provides the secondary benefit of useful intermediates for biosynthesis: acetyl-CoA, glyoxylate, and succinyl-CoA. (iv) The hydroxypropionate-hydroxybutyrate cycle is found in aerobic Crenarchaeota, Acidianus, Metallosphaera, and Sulfolobales. Some of the intermediates and the carboxylation reactions are the same as in the 3-hydroxypropionate bicycle. One complete turn of this cycle generates two molecules of acetyl-CoA, one of which is reutilized in the the cycle and the other is removed for cell material biosynthesis. (v) The dicarboxylate-hydroxybutyrate cycle was named after its intermediates: succinate (a kind of dicarboxylate) and hydroxybutyrate. This cycle has been found only in Ignicoccus hospitals, a strictly anaerobic hyperthermophilic archaea. Recent genome study suggests that this cycle may exist in Desulfurococcales (to which Ignicoccus belongs) and Thermoproteales (a taxon close to the origin of archaea). The first half of the cycle, from acetyl-CoA to succinate-CoA, corresponds to the reductive citric acid cycle and the latter half of the cycle, from succinate-CoA to two molecules of acetyl-CoA, corresponds to the hydroxypropionate-hydroxybutyrate cycle.

## Phosphate acetyltransferase-acetate kinase pathway, acetyl-CoA => acetate (module M00579, complete in this genome)
1. Acetyl-CoA <=> Acetyl phosphate. Acetyl-CoA + Orthophosphate <=> CoA + Acetyl phosphate (R00230, EC 2.3.1.8). Catalysed by phosphate acetyltransferase: pta (PT015_20485).
2. Acetyl phosphate <=> Acetate. ATP + Acetate <=> ADP + Acetyl phosphate (R00315, EC 2.7.2.1). Catalysed by acetate kinase: PT015_20490.

## Reductive citrate cycle (Arnon-Buchanan cycle) (module M00173, partly present)
1. Acetyl-CoA => Pyruvate. 2 Reduced ferredoxin + Acetyl-CoA + CO2 + 2 H+ <=> 2 Oxidized ferredoxin + Pyruvate + CoA (R01196, EC 1.2.7.11). Catalysed by 2-oxoglutarate/2-oxoacid ferredoxin oxidoreductase subunit alpha: PT015_08690; 2-oxoglutarate/2-oxoacid ferredoxin oxidoreductase subunit beta: PT015_08685.
2. Pyruvate => Phosphoenolpyruvate. ATP + Pyruvate + Orthophosphate <=> AMP + Phosphoenolpyruvate + Diphosphate (R00206, EC 2.7.9.1). Catalysed by pyruvate, orthophosphate dikinase: PT015_11595.
3. Phosphoenolpyruvate => Oxaloacetate. Orthophosphate + Oxaloacetate <=> H2O + Phosphoenolpyruvate + CO2 (R00345, EC 4.1.1.31). Catalysed by phosphoenolpyruvate carboxylase: ppc (PT015_03895).
  Alternative to steps 2-3: Pyruvate => Oxaloacetate. ATP + Pyruvate + HCO3- <=> ADP + Orthophosphate + Oxaloacetate (R00344, EC 6.4.1.1). Catalysed by pyruvate carboxylase: PT015_01625, PT015_11560.
4. Oxaloacetate => (S)-Malate. (S)-Malate + NAD+ <=> Oxaloacetate + NADH + H+ (R00342, EC 1.1.1.37). Catalysed by malate dehydrogenase: PT015_10875.
5. (S)-Malate <=> Fumarate. (S)-Malate <=> Fumarate + H2O (R01082, EC 4.2.1.2). Catalysed by fumarate hydratase, class II: PT015_11800.
6. Fumarate <=> Succinate. Quinone + Succinate <=> Hydroquinone + Fumarate (R02164, EC 1.3.5.1). Catalysed by succinate dehydrogenase flavoprotein subunit: PT015_19640, sdhA (PT015_23470); succinate dehydrogenase iron-sulfur subunit: PT015_19635, PT015_23465; succinate dehydrogenase cytochrome b subunit: sdhC (PT015_23480); succinate dehydrogenase membrane anchor subunit: PT015_23475.
7. Succinate => Succinyl-CoA. ATP + Succinate + CoA <=> ADP + Orthophosphate + Succinyl-CoA (R00405, EC 6.2.1.5). Catalysed by succinyl-CoA synthetase alpha subunit: sucD (PT015_12870); succinyl-CoA synthetase beta subunit: sucC (PT015_12875).
8. Succinyl-CoA => 2-Oxoglutarate. 2 Reduced ferredoxin + Succinyl-CoA + CO2 + 2 H+ <=> 2 Oxidized ferredoxin + 2-Oxoglutarate + CoA (R01197, EC 1.2.7.11, 1.2.7.3). Catalysed by 2-oxoglutarate/2-oxoacid ferredoxin oxidoreductase subunit alpha: PT015_08690; 2-oxoglutarate/2-oxoacid ferredoxin oxidoreductase subunit beta: PT015_08685.
9. 2-Oxoglutarate => Isocitrate. Isocitrate + NADP+ <=> 2-Oxoglutarate + CO2 + NADPH + H+ (R00267, EC 1.1.1.42). Catalysed by isocitrate dehydrogenase: PT015_23365.
10. Isocitrate => cis-Aconitate. Isocitrate <=> cis-Aconitate + H2O (R01900, EC 4.2.1.3). Catalysed by aconitate hydratase: PT015_03715, acnA (PT015_04100).
11. cis-Aconitate => Citrate. Citrate <=> cis-Aconitate + H2O (R01325, EC 4.2.1.3). Catalysed by aconitate hydratase: PT015_03715, acnA.
12. Citrate => (3S)-Citryl-CoA. Reaction R01322. No gene is listed for this step.
13. (3S)-Citryl-CoA => Oxaloacetate + Acetyl-CoA. Reaction R00354. No gene is listed for this step.

## Further reactions
  Acetyl-CoA => Malonyl-CoA. ATP + Acetyl-CoA + HCO3- <=> ADP + Orthophosphate + Malonyl-CoA (R00742, EC 6.4.1.2). Catalysed by acetyl-CoA carboxylase biotin carboxyl carrier protein: PT015_24065.
  (S)-Methylmalonyl-CoA => (R)-Methylmalonyl-CoA. (R)-Methylmalonyl-CoA <=> (S)-Methylmalonyl-CoA (R02765, EC 5.1.99.1). Catalysed by methylmalonyl-CoA/ethylmalonyl-CoA epimerase: mce (PT015_09675).
  (R)-Methylmalonyl-CoA <=> Succinyl-CoA (R00833, EC 5.4.99.2). Catalysed by methylmalonyl-CoA mutase: mutA (PT015_04210), scpA (PT015_04215); methylmalonyl-CoA mutase, N-terminal domain: PT015_01325; methylmalonyl-CoA mutase, C-terminal domain: PT015_01330.
  2-Methylfumaryl-CoA <=> 3-Methylfumaryl-CoA (R09283, EC 5.4.1.3). Catalysed by 2-methylfumaryl-CoA isomerase: PT015_09470.
  Acetoacetyl-CoA => Acetyl-CoA. 2 Acetyl-CoA <=> CoA + Acetoacetyl-CoA (R00238, EC 2.3.1.9). Catalysed by acetyl-CoA C-acetyltransferase: PT015_05830, PT015_09475, PT015_09670, PT015_11930, PT015_12865, PT015_13420, PT015_13510, PT015_13765, PT015_14870, PT015_15300, PT015_15410, PT015_15495, PT015_19615, PT015_06105.
  10-Formyltetrahydrofolate => 5,10-Methenyltetrahydrofolate. 5,10-Methenyltetrahydrofolate + H2O <=> 10-Formyltetrahydrofolate + H+ (R01655, EC 3.5.4.9). Catalysed by methylenetetrahydrofolate dehydrogenase (NADP+) / methenyltetrahydrofolate cyclohydrolase: PT015_23325.
  5,10-Methenyltetrahydrofolate => 5,10-Methylenetetrahydrofolate. 5,10-Methylenetetrahydrofolate + NADP+ <=> 5,10-Methenyltetrahydrofolate + NADPH (R01220, EC 1.5.1.5). Catalysed by methylenetetrahydrofolate dehydrogenase (NADP+) / methenyltetrahydrofolate cyclohydrolase: PT015_23325.
  Acetate => Acetyl-CoA. ATP + Acetate + CoA <=> AMP + Diphosphate + Acetyl-CoA (R00235, EC 6.2.1.1). Catalysed by acetyl-CoA synthetase: acs (PT015_16055).

## Modules complete in this genome
  Phosphate acetyltransferase-acetate kinase pathway, acetyl-CoA => acetate (M00579)
